AMP biosynthesis via salvage pathway in Prevotella dentalis DSM 3688

Class: Purine metabolism. Proteins placed by automatic annotation (unreviewed entries).

Sub-pathway: AMP from ADP
Step 1 of 1: adenylate kinase (EC 2.7.4.3). Genes: adk (Prede_0280, F9D0X4)
  AMP + ATP = 2 ADP [RHEA:12973]

Sub-pathway: AMP from adenine
Step 1 of 1: adenine phosphoribosyltransferase (EC 2.4.2.7). Genes: apt (Prede_1461, F9D3A9)
  AMP + diphosphate = 5-phospho-alpha-D-ribose 1-diphosphate + adenine [RHEA:16609]
